One subsystem of AGORA2 Rhizobium leguminosarum bv phaseoli CCGM1, a genome-scale metabolic model of Rhizobium leguminosarum bv phaseoli CCGM1, version 2.01: 3 reactions and 4 genes.

1. Superoxide Dismutase, EC 1.15.1.1
   2 H+ + 2 superoxide → Hydrogen peroxide + O2  (cytosol)
   Genes: RLPCCGM1_RS00755 or RLPCCGM1_RS01575

2. hydrogen peroxide reductase (thioredoxin), EC 1.11.1.7
   Hydrogen peroxide + Reduced thioredoxin → 2 H2O + Oxidized thioredoxin  (cytosol)
   Genes: RLPCCGM1_RS16645

3. Hydrogen-Peroxide:Hydrogen-Peroxide Oxidoreductase Ec:1.11.1.6
   2 Hydrogen peroxide → 2 H2O + O2  (cytosol)
   Genes: RLPCCGM1_RS31610

Genes: RLPCCGM1_RS00755, RLPCCGM1_RS01575, RLPCCGM1_RS16645, RLPCCGM1_RS31610

Subsystem: ROS detoxification